A KEGG organism pathway
Organism: Triticum urartu (red wild einkorn wheat) (Eukaryotes > Plants > Monocots > Grass family)
Genes are placed on KEGG's reference pathway by orthology. The organism may not use every step.

## Reaction sequence 1 (genes listed for only part of it)
Step 1: Geranylgeranyl diphosphate => Prephytoene diphosphate. 2 Geranylgeranyl diphosphate <=> Diphosphate + Prephytoene diphosphate (R02065, EC 2.5.1.32). Catalysed by 15-cis-phytoene synthase: 125507111, 125507176, 125510383, 125518124, 125545878.
Step 2: Prephytoene diphosphate => 15-cis-Phytoene. Prephytoene diphosphate <=> Diphosphate + 15-cis-Phytoene (R04218, EC 2.5.1.32). Catalysed by 15-cis-phytoene synthase: 125507111, 125507176, 125510383, 125518124, 125545878.
Step 3: 15-cis-Phytoene => 15,9'-dicis-Phytofluene. 15-cis-Phytoene + Plastoquinone <=> 15,9'-dicis-Phytofluene + Plastoquinol (R09653, EC 1.3.5.5). Catalysed by 15-cis-phytoene desaturase: PDS3 (125538842).
Step 4: 15,9'-dicis-Phytofluene => 9,15,9'-tricis-zeta-Carotene. 15,9'-dicis-Phytofluene + Plastoquinone <=> 9,15,9'-tricis-zeta-Carotene + Plastoquinol (R09654, EC 1.3.5.5). Catalysed by 15-cis-phytoene desaturase: PDS3.
Step 5: 9,15,9'-tricis-zeta-Carotene <=> 9,9'-dicis-zeta-Carotene (R09655, EC 5.2.1.12). Catalysed by zeta-carotene isomerase: Z-ISO (125507720).
Step 6: 9,9'-dicis-zeta-Carotene => 7,9,9'-tricis-Neurosporene. 9,9'-dicis-zeta-Carotene + Quinone <=> 7,9,9'-tricis-Neurosporene + Hydroquinone (R09656, EC 1.3.5.6). Catalysed by zeta-carotene desaturase: ZDS (125537055).
Step 7: 7,9,9'-tricis-Neurosporene => 7,9,7',9'-tetracis-Lycopene. 7,9,9'-tricis-Neurosporene + Quinone <=> 7,9,7',9'-tetracis-Lycopene + Hydroquinone (R09658, EC 1.3.5.6). Catalysed by zeta-carotene desaturase: ZDS.
Step 8: 7,9,7',9'-tetracis-Lycopene <=> Lycopene (R07512, EC 5.2.1.13). Catalysed by prolycopene isomerase: CRTISO (125546725).
Step 9: From the product of step 2: 15-cis-Phytoene => all-trans-Phytofluene. Reaction R09692. No gene is listed for this step.
Step 10: all-trans-Phytofluene => all-trans-zeta-Carotene. all-trans-Phytofluene + Acceptor <=> all-trans-zeta-Carotene + Reduced acceptor (R04787, EC 1.3.5.5). Catalysed by 15-cis-phytoene desaturase: PDS3.
Step 11: all-trans-zeta-Carotene => all-trans-Neurosporene. all-trans-zeta-Carotene + Reduced acceptor + Oxygen <=> all-trans-Neurosporene + 2 H2O + Acceptor (R04798, EC 1.3.5.6). Catalysed by zeta-carotene desaturase: ZDS.
Step 12: all-trans-Neurosporene => Lycopene. all-trans-Neurosporene + Reduced acceptor + Oxygen <=> Lycopene + Acceptor + 2 H2O (R04800, EC 1.3.5.6). Catalysed by zeta-carotene desaturase: ZDS.

## Reaction sequence 2
Step 1: 9'-cis-Neoxanthin => Xanthoxin. 9'-cis-Neoxanthin + Oxygen <=> Xanthoxin + C25-Allenic-apo-aldehyde (R06952, EC 1.13.11.51). Catalysed by 9-cis-epoxycarotenoid dioxygenase: 125507669, 125507698, 125510509, NCED4 (125514277), 125536833.
Step 2: New starting compound: 9-cis-Violaxanthin => Xanthoxin. 9-cis-Violaxanthin + Oxygen <=> Xanthoxin + C25-Epoxy-apo-aldehyde (R06953, EC 1.13.11.51). Catalysed by 9-cis-epoxycarotenoid dioxygenase: 125507669, 125507698, 125510509, NCED4, 125536833.
Step 3: Xanthoxin => Abscisic aldehyde. Xanthoxin + NAD+ <=> Abscisic aldehyde + NADH + H+ (R06954, EC 1.1.1.288). Catalysed by xanthoxin dehydrogenase: ABA2 (125511092).
Step 4: Abscisic aldehyde => Abscisate. Abscisic aldehyde + H2O + Oxygen <=> Abscisate + Hydrogen peroxide (R06957, EC 1.2.3.14). Catalysed by abscisic-aldehyde oxidase: 125522901, 125525922, 125537379.

## Reaction sequence 3
Step 1: Violaxanthin => Antheraxanthin. Violaxanthin + Ascorbate <=> Antheraxanthin + Dehydroascorbate + H2O (R07178, EC 1.23.5.1). Catalysed by violaxanthin de-epoxidase: NPQ1 (125537746).
Step 2: Antheraxanthin => Zeaxanthin. Antheraxanthin + Ascorbate <=> Zeaxanthin + Dehydroascorbate + H2O (R07179, EC 1.23.5.1). Catalysed by violaxanthin de-epoxidase: NPQ1.
Step 3: Zeaxanthin => Antheraxanthin. Zeaxanthin + 2 Reduced ferredoxin + 2 H+ + Oxygen <=> Antheraxanthin + 2 Oxidized ferredoxin + H2O (R06946, EC 1.14.15.21). Catalysed by zeaxanthin epoxidase: ABA1 (125529059).
Step 4: Antheraxanthin => Violaxanthin. Antheraxanthin + 2 Reduced ferredoxin + 2 H+ + Oxygen <=> Violaxanthin + 2 Oxidized ferredoxin + H2O (R06947, EC 1.14.15.21). Catalysed by zeaxanthin epoxidase: ABA1.

## Reaction sequence 4
Step 1: Lycopene <=> gamma-Carotene (R05341, EC 5.5.1.19). Catalysed by lycopene beta-cyclase: LYC (125512115).
Step 2: gamma-Carotene <=> beta-Carotene (R03824, EC 5.5.1.19). Catalysed by lycopene beta-cyclase: LYC.
Step 3: beta-Carotene => beta-Cryptoxanthin. beta-Carotene + 2 Reduced ferredoxin + H+ + Oxygen <=> beta-Cryptoxanthin + 2 Oxidized ferredoxin + H2O (R07558, EC 1.14.15.24). Catalysed by beta-carotene 3-hydroxylase: 125529683.
Step 4: beta-Cryptoxanthin => Zeaxanthin. beta-Cryptoxanthin + 2 Reduced ferredoxin + H+ + Oxygen <=> Zeaxanthin + 2 Oxidized ferredoxin + H2O (R07559, EC 1.14.15.24). Catalysed by beta-carotene 3-hydroxylase: 125529683.

## Reaction sequence 5 (genes listed for only part of it)
Step 1: Lycopene <=> delta-Carotene (R06963, EC 5.5.1.18). Catalysed by lycopene epsilon-cyclase: LUT2 (125543989).
Step 2: delta-Carotene <=> alpha-Carotene (R06962, EC 5.5.1.19). Catalysed by lycopene beta-cyclase: LYC.
Step 3: alpha-Carotene => Zeinoxanthin. alpha-Carotene + 2 Reduced ferredoxin + H+ + Oxygen <=> Zeinoxanthin + 2 Oxidized ferredoxin + H2O (R07530, EC 1.14.15.24). Catalysed by beta-carotene 3-hydroxylase: 125529683.
Step 4: Zeinoxanthin => Lutein. Reaction R07531. No gene is listed for this step.

## Further reactions
- Canthaxanthin => Phoenicoxanthin. Canthaxanthin + 2 Reduced ferredoxin + H+ + Oxygen <=> Phoenicoxanthin + 2 Oxidized ferredoxin + H2O (R07568, EC 1.14.15.24). Catalysed by beta-carotene 3-hydroxylase: 125529683.
- Phoenicoxanthin => Astaxanthin. Phoenicoxanthin + 2 Reduced ferredoxin + H+ + Oxygen <=> Astaxanthin + 2 Oxidized ferredoxin + H2O (R07572, EC 1.14.15.24). Catalysed by beta-carotene 3-hydroxylase: 125529683.
- Prephytoene diphosphate => 15-cis-Phytoene. Prephytoene diphosphate <=> all-trans-Phytoene + Diphosphate (R07270, EC 2.5.1.32). Catalysed by 15-cis-phytoene synthase: 125507111, 125507176, 125510383, 125518124, 125545878.
- 15-cis-Phytoene => all-trans-Phytofluene. all-trans-Phytoene + Acceptor <=> all-trans-Phytofluene + Reduced acceptor (R04786, EC 1.3.5.5). Catalysed by 15-cis-phytoene desaturase: PDS3.
- all-trans-Neurosporene <=> beta-Zeacarotene (R04801, EC 5.5.1.19). Catalysed by lycopene beta-cyclase: LYC.
- beta-Zeacarotene <=> 7,8-Dihydro-beta-carotene (R07856, EC 5.5.1.19). Catalysed by lycopene beta-cyclase: LYC.
- Abscisate => 8'-Hydroxyabscisate. Abscisate + [Reduced NADPH---hemoprotein reductase] + Oxygen <=> 8'-Hydroxyabscisate + [Oxidized NADPH---hemoprotein reductase] + H2O (R07202, EC 1.14.14.137). Catalysed by (+)-abscisic acid 8'-hydroxylase: CYP707A4 (125509553), CYP707A1 (125514257).
- delta-Carotene <=> epsilon-Carotene (R07840, EC 5.5.1.18). Catalysed by lycopene epsilon-cyclase: LUT2.
- alpha-Cryptoxanthin => Lutein. alpha-Cryptoxanthin + 2 Reduced ferredoxin + H+ + Oxygen <=> Lutein + 2 Oxidized ferredoxin + H2O (R07851, EC 1.14.15.24). Catalysed by beta-carotene 3-hydroxylase: 125529683.
- beta-Carotene <=> 9-cis-beta-Carotene (R10282, EC 5.2.1.14). Catalysed by beta-carotene isomerase: D27 (125519881).
- 9-cis-beta-Carotene => 9-cis-10'-Apo-beta-carotenal. 9-cis-beta-Carotene + Oxygen <=> 9-cis-10'-Apo-beta-carotenal + beta-Ionone (R10557, EC 1.13.11.68). Catalysed by 9-cis-beta-carotene 9',10'-cleaving dioxygenase: CCD7 (125539425).
- 9-cis-10'-Apo-beta-carotenal => Carlactone. 9-cis-10'-Apo-beta-carotenal + 2 Oxygen <=> Carlactone + (2E,4E,6E)-7-Hydroxy-4-methylhepta-2,4,6-trienal (R10558, EC 1.13.11.69). Catalysed by carlactone synthase / all-trans-10'-apo-beta-carotenal 13,14-cleaving dioxygenase: 125530689, 125540847, 125548561.
- (11R)-Carlactonoic acid => (11R)-Methyl carlactonoate. (11R)-Carlactonoic acid + S-Adenosyl-L-methionine <=> (11R)-Methyl carlactonoate + S-Adenosyl-L-homocysteine (R13561, EC 2.1.1.-). Catalysed by carlactonoate methyltransferase: LOC125544421 (125544421).
- Echinenone => 3'-Hydroxyechinenone. Echinenone + 2 Reduced ferredoxin + H+ + Oxygen <=> 3'-Hydroxyechinenone + 2 Oxidized ferredoxin + H2O (R07561, EC 1.14.15.24). Catalysed by beta-carotene 3-hydroxylase: 125529683.
- 3'-Hydroxyechinenone => Adonixanthin. 3'-Hydroxyechinenone + 2 Reduced ferredoxin + H+ + Oxygen <=> Adonixanthin + 2 Oxidized ferredoxin + H2O (R07569, EC 1.14.15.24). Catalysed by beta-carotene 3-hydroxylase: 125529683.
- Echinenone => 3-Hydroxyechinenone. Echinenone + 2 Reduced ferredoxin + H+ + Oxygen <=> 3-Hydroxyechinenone + 2 Oxidized ferredoxin + H2O (R07562, EC 1.14.15.24). Catalysed by beta-carotene 3-hydroxylase: 125529683.
- 3-Hydroxyechinenone => Adonixanthin. 3-Hydroxyechinenone + 2 Reduced ferredoxin + H+ + Oxygen <=> Adonixanthin + 2 Oxidized ferredoxin + H2O (R07570, EC 1.14.15.24). Catalysed by beta-carotene 3-hydroxylase: 125529683.

Name of this pathway: Carotenoid biosynthesis - Triticum urartu (red wild einkorn wheat)
KEGG pathway tua00906
Class: Metabolism > Metabolism of terpenoids and polyketides

## Modules complete in this genome
- Abscisic acid biosynthesis, plants, 9'-cis-neoxanthin/9-cis-violaxanthin => abscisic acid (M00372)
- Lycopene biosynthesis, geranylgeranyl-PP => lycopene (M00097)
- Xanthophyll cycle (M01046)
- Zeaxanthin biosynthesis, lycopene => beta-carotene => zeaxanthin (M01045)
